# Clade-specific metabolism > Brassicaceae > glucosinolate degradation

Organism: Brachypodium distachyon
Source: MapMan bin assignment (PLAZA 5.0)

Clade-specific metabolism > Brassicaceae > glucosinolate degradation > nitrilase (2):
LOC100822856, LOC100822233

Identifier: 30.1.2
Parent bin: Clade-specific metabolism > Brassicaceae
Child terms with annotated genes: Clade-specific metabolism > Brassicaceae > glucosinolate degradation > nitrilase (2)
